MapMan bin: Phytohormone action > salicylic acid > perception and signal transduction > receptor protein (NPR1)
Species: Helianthus annuus
Database: MapMan bin assignment (PLAZA 5.0)
Identifier: 11.8.2.2
Parent bin: Phytohormone action > salicylic acid > perception and signal transduction

Genes assigned to this bin (1):
- HanXRQChr12g0354641
